IMP biosynthesis via de novo pathway in Pseudolysobacter antarcticus

Class: Purine metabolism. Proteins placed by automatic annotation (unreviewed entries).

Sub-pathway: IMP from 5-formamido-1-(5-phospho-D-ribosyl)imidazole-4-carboxamide
Step 1 of 1: IMP cyclohydrolase (EC 3.5.4.10); phosphoribosylaminoimidazolecarboxamide formyltransferase (EC 2.1.2.3). Genes: purH (ELE36_17915, A0A411HNQ7)
  IMP + H2O = 5-formamido-1-(5-phospho-D-ribosyl)imidazole-4-carboxamide [RHEA:18445]
  (6R)-10-formyltetrahydrofolate + 5-amino-1-(5-phospho-beta-D-ribosyl)imidazole-4-carboxamide = 5-formamido-1-(5-phospho-D-ribosyl)imidazole-4-carboxamide + (6S)-5,6,7,8-tetrahydrofolate [RHEA:22192]

Sub-pathway: N(1)-(5-phospho-D-ribosyl)glycinamide from 5-phospho-alpha-D-ribose 1-diphosphate
Step 1 of 2: amidophosphoribosyltransferase (EC 2.4.2.14). Genes: purF (ELE36_13985, A0A411HLT9)
  5-phospho-beta-D-ribosylamine + L-glutamate + diphosphate = 5-phospho-alpha-D-ribose 1-diphosphate + L-glutamine + H2O [RHEA:14905]
Step 2 of 2: phosphoribosylamine--glycine ligase (EC 6.3.4.13). Genes: purD (ELE36_17920, A0A411HNN0)
  5-phospho-beta-D-ribosylamine + glycine + ATP = N(1)-(5-phospho-beta-D-ribosyl)glycinamide + ADP + phosphate + H(+) [RHEA:17453]

Sub-pathway: N(2)-formyl-N(1)-(5-phospho-D-ribosyl)glycinamide from N(1)-(5-phospho-D-ribosyl)glycinamide (10-formyl THF route)
Step 1 of 1: phosphoribosylglycinamide formyltransferase 1 (EC 2.1.2.2). Genes: purN (ELE36_04280, A0A411HGJ9)
  N(1)-(5-phospho-beta-D-ribosyl)glycinamide + (6R)-10-formyltetrahydrofolate = N(2)-formyl-N(1)-(5-phospho-beta-D-ribosyl)glycinamide + (6S)-5,6,7,8-tetrahydrofolate + H(+) [RHEA:15053]

Sub-pathway: N(2)-formyl-N(1)-(5-phospho-D-ribosyl)glycinamide from N(1)-(5-phospho-D-ribosyl)glycinamide (formate route)
Step 1 of 1: phosphoribosylglycinamide formyltransferase 2 (EC 6.3.1.21). Genes: purT (ELE36_06785, A0A411HHW9)
  N(1)-(5-phospho-beta-D-ribosyl)glycinamide + formate + ATP = N(2)-formyl-N(1)-(5-phospho-beta-D-ribosyl)glycinamide + ADP + phosphate + H(+) [RHEA:24829]

Sub-pathway: 5-amino-1-(5-phospho-D-ribosyl)imidazole from N(2)-formyl-N(1)-(5-phospho-D-ribosyl)glycinamide
Step 1 of 2: phosphoribosylformylglycinamidine synthase (EC 6.3.5.3). Genes: purL (ELE36_16390, A0A411HMV8)
  N(2)-formyl-N(1)-(5-phospho-beta-D-ribosyl)glycinamide + L-glutamine + ATP + H2O = 2-formamido-N(1)-(5-O-phospho-beta-D-ribosyl)acetamidine + L-glutamate + ADP + phosphate + H(+) [RHEA:17129]
Step 2 of 2: phosphoribosylformylglycinamidine cyclo-ligase (EC 6.3.3.1). Genes: purM (ELE36_04285, A0A411HGT9)
  2-formamido-N(1)-(5-O-phospho-beta-D-ribosyl)acetamidine + ATP = 5-amino-1-(5-phospho-beta-D-ribosyl)imidazole + ADP + phosphate + H(+) [RHEA:23032]

Sub-pathway: 5-amino-1-(5-phospho-D-ribosyl)imidazole-4-carboxylate from 5-amino-1-(5-phospho-D-ribosyl)imidazole (N5-CAIR route)
Step 1 of 2: 5-(carboxyamino)imidazole ribonucleotide synthase (EC 6.3.4.18). Genes: purK (ELE36_05270, A0A411HH46)
  5-amino-1-(5-phospho-beta-D-ribosyl)imidazole + hydrogencarbonate + ATP = 5-carboxyamino-1-(5-phospho-D-ribosyl)imidazole + ADP + phosphate + 2 H(+) [RHEA:19317]
Step 2 of 2: 5-(carboxyamino)imidazole ribonucleotide mutase (EC 5.4.99.18). Genes: purE (ELE36_05265, A0A411HHE1)
  5-carboxyamino-1-(5-phospho-D-ribosyl)imidazole + H(+) = 5-amino-1-(5-phospho-D-ribosyl)imidazole-4-carboxylate [RHEA:13193]

Sub-pathway: 5-amino-1-(5-phospho-D-ribosyl)imidazole-4-carboxamide from 5-amino-1-(5-phospho-D-ribosyl)imidazole-4-carboxylate
Step 1 of 2: phosphoribosylaminoimidazolesuccinocarboxamide synthase (EC 6.3.2.6). Genes: purC (ELE36_17715, A0A411HNK7)
  5-amino-1-(5-phospho-D-ribosyl)imidazole-4-carboxylate + L-aspartate + ATP = (2S)-2-[5-amino-1-(5-phospho-beta-D-ribosyl)imidazole-4-carboxamido]succinate + ADP + phosphate + 2 H(+) [RHEA:22628]
Step 2 of 2: adenylosuccinate lyase (EC 4.3.2.2). Genes: ELE36_08925 (A0A411HJA4)
  N(6)-(1,2-dicarboxyethyl)-AMP = fumarate + AMP [RHEA:16853]
  (2S)-2-[5-amino-1-(5-phospho-beta-D-ribosyl)imidazole-4-carboxamido]succinate = 5-amino-1-(5-phospho-beta-D-ribosyl)imidazole-4-carboxamide + fumarate [RHEA:23920]
